Steroid degradation - Svornostia abyssi
KEGG pathway pbaj00984
Organism: Svornostia abyssi (Prokaryotes > Bacteria > Actinomycetota > Svornostia)
Derived from the reference map by orthology, which does not show that the pathway is active here.
Class: Metabolism > Xenobiotics biodegradation and metabolism

Reactions
- Cholesterol => Cholest-4-en-3-one. Cholesterol + Oxygen <=> Cholest-4-en-3-one + Hydrogen peroxide (R01459, EC 1.1.3.6). Catalysed by cholesterol oxidase: LRS13_00465, LRS13_06420, LRS13_06790, LRS13_10605.
- 3-[(3aS,4S,5R,7aS)-5-Hydroxy-7a-methyl-1-oxooctahydro-1H-inden-4-yl]-3-oxopropanoyl-CoA => Acetyl-CoA + (3aS,4S,5R,7aS)-5-Hydroxy-7a-methyl-1-oxooctahydro-1H-indene-4-carboxyl-CoA. 3-[(3aS,4S,5R,7aS)-5-Hydroxy-7a-methyl-1-oxooctahydro-1H-inden-4-yl]-3-oxopropanoyl-CoA + CoA <=> (3aS,4S,5R,7aS)-5-Hydroxy-7a-methyl-1-oxooctahydro-1H-indene-4-carboxyl-CoA + Acetyl-CoA (R13479, EC 2.3.1.16). Catalysed by acetyl-CoA acyltransferase: LRS13_06410.
- 9-Carboxy-6-methyl-3,7-dioxononanoyl-CoA => Acetyl-CoA + 7-Carboxy-4-methyl-5-oxoheptanoyl-CoA. 9-Carboxy-6-methyl-3,7-dioxononanoyl-CoA + CoA <=> 7-Carboxy-4-methyl-5-oxoheptanoyl-CoA + Acetyl-CoA (R13483, EC 2.3.1.16). Catalysed by acetyl-CoA acyltransferase: LRS13_06410.
- (25R)-3-Oxocholest-4-en-26-oyl-CoA <=> (25S)-3-Oxocholest-4-en-26-oyl-CoA (R13462, EC 5.1.99.4). Catalysed by alpha-methylacyl-CoA racemase: LRS13_01630.
- 3,24-Dioxocholest-4-en-26-oyl-CoA => Propanoyl-CoA + 3-Oxochol-4-en-24-oyl-CoA. 3,24-Dioxocholest-4-en-26-oyl-CoA + CoA <=> 3-Oxochol-4-en-24-oyl-CoA + Propanoyl-CoA (R13467, EC 2.3.1.16). Catalysed by acetyl-CoA acyltransferase: LRS13_06410.
- 3,22-Dioxochol-4-en-24-oyl-CoA => Acetyl-CoA + 3-Oxopregnene-20-carboxyl-CoA. 3,22-Dioxochol-4-en-24-oyl-CoA + CoA <=> 3-Oxopregnene-20-carboxyl-CoA + Acetyl-CoA (R13471, EC 2.3.1.16). Catalysed by acetyl-CoA acyltransferase: LRS13_06410.
